Pathway: Nitrogen metabolism - Shinella sumterensis
KEGG pathway ssum00910
Organism: Shinella sumterensis (Prokaryotes > Bacteria > Alphaproteobacteria > Shinella)
The steps and any description are KEGG's general ones. This genome's genes are matched to them by orthology.
Class: Metabolism > Energy metabolism

The biological process of the nitrogen cycle is a complex interplay among different microorganisms catalyzing different reactions, where nitrogen is found in various oxidation states ranging from +5 in nitrate to -3 in ammonia. The core nitrogen cycle involves four reduction pathways and two oxidation pathways. Nitrogen fixation is the process of reducing atmospheric molecular nitrogen to ammonia, a biologically useful reduced form incorporated into amino acids and other vital compounds. The ability of fixing atmospheric nitrogen by the nitrogenase enzyme complex is present in restricted prokaryotes (diazotrophs). The other reduction pathways are assimilatory nitrate reduction and dissimilatory nitrate reduction both for conversion to ammonia, and denitrification. Denitrification is a respiration in which nitrate or nitrite is reduced as a terminal electron acceptor under low oxygen or anoxic conditions, producing gaseous nitrogen compounds (N2, NO and N2O) to the atmosphere. The two oxidation pathways are nitrification and anaerobic ammonium oxidation (anammox). Nitrification is the oxidation of ammonia (NH3) with oxygen into nitrite followed by the oxidation of nitrite into nitrate. The first step is performed by ammonia-oxidizing microorganisms (e.g., Nitrosomonas and Nitrosococcus) and the second step by nitrite-oxidizing microorganisms (e.g., Nitrobacter). Anammox is a biochemical process of oxidizing ammonium (NH4+) into dinitrogen gas (N2) using nitrite as an electron acceptor. It occurs in the anammoxosome, a membrane bound compartment inside the cytoplasm, of anammox bacteria (e.g., Planctomycetes).

Reactions:
- Carbamoyl phosphate => Carbamate. ATP + Carbamate <=> ADP + Carbamoyl phosphate (R01395, EC 2.7.2.2). Catalysed by carbamate kinase: arcC (Q9314_12200).
- Ammonia => L-Glutamine. ATP + L-Glutamate + Ammonia <=> ADP + Orthophosphate + L-Glutamine (R00253, EC 6.3.1.2). Catalysed by glutamine synthetase: glnA (Q9314_00945), Q9314_05240, Q9314_07525, Q9314_09060, Q9314_11340, Q9314_17180, Q9314_20095, Q9314_22555, glnT (Q9314_23020).
- L-Glutamate <=> Ammonia. L-Glutamate + NAD+ + H2O <=> 2-Oxoglutarate + Ammonia + NADH + H+ (R00243, EC 1.4.1.2). Catalysed by glutamate dehydrogenase: Q9314_10710.
- L-Glutamate <=> Ammonia. L-Glutamate + NADP+ + H2O <=> 2-Oxoglutarate + Ammonia + NADPH + H+ (R00248, EC 1.4.1.13, 1.4.1.4). Catalysed by glutamate dehydrogenase (NADP+): gdhA (Q9314_09850); glutamate synthase (NADPH) large chain: gltB (Q9314_14700); glutamate synthase (NADPH) small chain: Q9314_14705.
- L-Glutamine => L-Glutamate. 2 L-Glutamate + NADP+ <=> L-Glutamine + 2-Oxoglutarate + NADPH + H+ (R00114, EC 1.4.1.13). Catalysed by glutamate synthase (NADPH) large chain: gltB; glutamate synthase (NADPH) small chain: Q9314_14705.
- CO2 => HCO3-. HCO3- + H+ <=> CO2 + H2O (R10092, EC 4.2.1.1). Catalysed by carbonic anhydrase: Q9314_10720; carbonic anhydrase: Q9314_18325.
- 2-Nitropropane => Nitrite. Ethylnitronate + Oxygen + Reduced FMN <=> Acetaldehyde + Nitrite + FMN + H2O (R00025, EC 1.13.12.16). Catalysed by nitronate monooxygenase: Q9314_08675.

Compounds on the reference map, across all species:
Oxygen; CO2; Ammonia; L-Glutamate; Formate; L-Glutamine; Nitrite; Carbamoyl phosphate; Hydroxylamine; Nitrate; HCO3-; Formamide; Nitric oxide; Nitrogen; Nitrile; Nitrous oxide; Cyanate; Carbamate; Hydrazine; Nitroalkane

Related pathways:
- Arginine biosynthesis; Alanine, aspartate and glutamate metabolism; Cyanoamino acid metabolism; Glyoxylate and dicarboxylate metabolism; Methane metabolism; Other carbon fixation pathways
